A KEGG organism pathway
Organism: Chamaesiphon minutus (Prokaryotes > Bacteria > Cyanobacteriota > Chamaesiphon)
Derived from the reference map by orthology, which does not show that the pathway is active here.

[Genes]
- Cha6605_3006: DNA-directed RNA polymerase, beta subunit [K03043; EC 2.7.7.6]
- Cha6605_3004: DNA-directed RNA polymerase, beta'''' subunit [K03046; EC 2.7.7.6]
- Cha6605_3005: DNA-directed RNA polymerase, gamma subunit [K03046; EC 2.7.7.6]
- Cha6605_4726: DNA-directed RNA polymerase, alpha subunit [K03040; EC 2.7.7.6]
- Cha6605_4269: DNA-directed RNA polymerase, subunit K/omega [K03060; EC 2.7.7.6]

Name of this pathway: RNA polymerase - Chamaesiphon minutus
KEGG pathway cmp03020
Class: Genetic Information Processing > Transcription
